Aminoacyl-tRNA biosynthesis - Lactobacillus acetotolerans
KEGG pathway lae00970
Organism: Lactobacillus acetotolerans (Prokaryotes > Bacteria > Bacilli > Lactobacillus)
Derived from the reference map by orthology, which does not show that the pathway is active here.
Class: Genetic Information Processing > Translation

[Reactions]
- L-Tyrosine => L-Tyrosyl-tRNA(Tyr). ATP + L-Tyrosine + tRNA(Tyr) <=> AMP + Diphosphate + L-Tyrosyl-tRNA(Tyr) (R02918, EC 6.1.1.1). Catalysed by tyrosyl-tRNA synthetase: LBAT_0223.
- L-Alanine => L-Alanyl-tRNA. ATP + L-Alanine + tRNA(Ala) <=> AMP + Diphosphate + L-Alanyl-tRNA (R03038, EC 6.1.1.7). Catalysed by alanyl-tRNA synthetase: LBAT_0467.
- L-Arginine => L-Arginyl-tRNA(Arg). ATP + L-Arginine + tRNA(Arg) <=> AMP + Diphosphate + L-Arginyl-tRNA(Arg) (R03646, EC 6.1.1.19). Catalysed by arginyl-tRNA synthetase: LBAT_0520.
- L-Asparagine => L-Asparaginyl-tRNA(Asn). ATP + L-Asparagine + tRNA(Asn) <=> AMP + Diphosphate + L-Asparaginyl-tRNA(Asn) (R03648, EC 6.1.1.22). Catalysed by asparaginyl-tRNA synthetase: LBAT_0878.
- L-Asparaginyl-tRNA(Asn) => L-Aspartyl-tRNA(Asn). L-Asparaginyl-tRNA(Asn) + L-Glutamate + Orthophosphate + ADP <=> L-Aspartyl-tRNA(Asn) + L-Glutamine + ATP + H2O (R04212, EC 6.3.5.6). Catalysed by aspartyl-tRNA(Asn)/glutamyl-tRNA(Gln) amidotransferase subunit A: LBAT_1306; aspartyl-tRNA(Asn)/glutamyl-tRNA(Gln) amidotransferase subunit B: LBAT_1305; aspartyl-tRNA(Asn)/glutamyl-tRNA(Gln) amidotransferase subunit C: LBAT_1307.
- L-Cysteine => L-Cysteinyl-tRNA(Cys). ATP + L-Cysteine + tRNA(Cys) <=> AMP + Diphosphate + L-Cysteinyl-tRNA(Cys) (R03650, EC 6.1.1.16). Catalysed by cysteinyl-tRNA synthetase: LBAT_0416.
- L-Glutamate => L-Glutamyl-tRNA(Gln). ATP + L-Glutamate + tRNA(Gln) <=> AMP + Diphosphate + L-Glutamyl-tRNA(Gln) (R03651, EC 6.1.1.24). Catalysed by nondiscriminating glutamyl-tRNA synthetase: LBAT_0415.
- Glutaminyl-tRNA => L-Glutamyl-tRNA(Gln). Glutaminyl-tRNA + L-Glutamate + Orthophosphate + ADP <=> L-Glutamyl-tRNA(Gln) + L-Glutamine + ATP + H2O (R03905, EC 6.3.5.7). Catalysed by aspartyl-tRNA(Asn)/glutamyl-tRNA(Gln) amidotransferase subunit A: LBAT_1306; aspartyl-tRNA(Asn)/glutamyl-tRNA(Gln) amidotransferase subunit B: LBAT_1305; aspartyl-tRNA(Asn)/glutamyl-tRNA(Gln) amidotransferase subunit C: LBAT_1307.
- Glycine => Glycyl-tRNA(Gly). ATP + Glycine + tRNA(Gly) <=> AMP + Diphosphate + Glycyl-tRNA(Gly) (R03654, EC 6.1.1.14). Catalysed by glycyl-tRNA synthetase alpha chain: LBAT_0844; glycyl-tRNA synthetase beta chain: LBAT_0845.
- L-Histidine => L-Histidyl-tRNA(His). ATP + L-Histidine + tRNA(His) <=> AMP + Diphosphate + L-Histidyl-tRNA(His) (R03655, EC 6.1.1.21). Catalysed by histidyl-tRNA synthetase: LBAT_0831.
- L-Isoleucine => L-Isoleucyl-tRNA(Ile). ATP + L-Isoleucine + tRNA(Ile) <=> AMP + Diphosphate + L-Isoleucyl-tRNA(Ile) (R03656, EC 6.1.1.5). Catalysed by isoleucyl-tRNA synthetase: LBAT_1014.
- L-Leucine => L-Leucyl-tRNA. ATP + L-Leucine + tRNA(Leu) <=> AMP + Diphosphate + L-Leucyl-tRNA (R03657, EC 6.1.1.4). Catalysed by leucyl-tRNA synthetase: LBAT_0510.
- L-Lysine => L-Lysyl-tRNA. ATP + L-Lysine + tRNA(Lys) <=> AMP + Diphosphate + L-Lysyl-tRNA (R03658, EC 6.1.1.6). Catalysed by lysyl-tRNA synthetase, class II: LBAT_0345.
- L-Methionine => L-Methionyl-tRNA. ATP + L-Methionine + tRNA(Met) <=> AMP + Diphosphate + L-Methionyl-tRNA (R03659, EC 6.1.1.10). Catalysed by methionyl-tRNA synthetase: LBAT_0246.
- L-Methionyl-tRNA + 10-Formyltetrahydrofolate <=> Tetrahydrofolate + N-Formylmethionyl-tRNA (R03940, EC 2.1.2.9). Catalysed by methionyl-tRNA formyltransferase: LBAT_0646.
- L-Phenylalanine => L-Phenylalanyl-tRNA(Phe). ATP + L-Phenylalanine + tRNA(Phe) <=> AMP + Diphosphate + L-Phenylalanyl-tRNA(Phe) (R03660, EC 6.1.1.20). Catalysed by phenylalanyl-tRNA synthetase alpha chain: LBAT_0563; phenylalanyl-tRNA synthetase beta chain: LBAT_0564.
- L-Proline => L-Prolyl-tRNA(Pro). ATP + L-Proline + tRNA(Pro) <=> AMP + Diphosphate + L-Prolyl-tRNA(Pro) (R03661, EC 6.1.1.15). Catalysed by prolyl-tRNA synthetase: LBAT_0701.
- L-Serine => L-Seryl-tRNA(Ser). ATP + L-Serine + tRNA(Ser) <=> AMP + Diphosphate + L-Seryl-tRNA(Ser) (R03662, EC 6.1.1.11). Catalysed by seryl-tRNA synthetase: LBAT_1359.
- L-Threonine => L-Threonyl-tRNA(Thr). ATP + L-Threonine + tRNA(Thr) <=> AMP + Diphosphate + L-Threonyl-tRNA(Thr) (R03663, EC 6.1.1.3). Catalysed by threonyl-tRNA synthetase: LBAT_0544.
- L-Tryptophan => L-Tryptophanyl-tRNA(Trp). ATP + L-Tryptophan + tRNA(Trp) <=> AMP + Diphosphate + L-Tryptophanyl-tRNA(Trp) (R03664, EC 6.1.1.2). Catalysed by tryptophanyl-tRNA synthetase: LBAT_0241.
- L-Valine => L-Valyl-tRNA(Val). ATP + L-Valine + tRNA(Val) <=> AMP + Diphosphate + L-Valyl-tRNA(Val) (R03665, EC 6.1.1.9). Catalysed by valyl-tRNA synthetase: LBAT_1039.
- L-Aspartate => L-Aspartyl-tRNA(Asp). tRNA(Asp) + L-Aspartate + ATP <=> L-Aspartyl-tRNA(Asp) + Diphosphate + AMP (R05577, EC 6.1.1.12). Catalysed by aspartyl-tRNA synthetase: LBAT_0832.
- L-Glutamate => L-Glutamyl-tRNA(Glu). tRNA(Glu) + L-Glutamate + ATP <=> L-Glutamyl-tRNA(Glu) + Diphosphate + AMP (R05578, EC 6.1.1.24). Catalysed by nondiscriminating glutamyl-tRNA synthetase: LBAT_0415.
- L-Serine => L-Seryl-tRNA(Sec). ATP + L-Serine + tRNA(Sec) <=> AMP + Diphosphate + L-Seryl-tRNA(Sec) (R08218, EC 6.1.1.11). Catalysed by seryl-tRNA synthetase: LBAT_1359.

[Other genes on the map]
- LBAT_tRNA10: tRNA-Ala [K14218]
- LBAT_tRNA39: tRNA-Ala [K14218]
- LBAT_tRNA51: tRNA-Arg [K14219]
- LBAT_tRNA59: tRNA-Arg [K14219]
- LBAT_tRNA50: tRNA-Arg [K14219]
- LBAT_tRNA17: tRNA-Arg [K14219]
- LBAT_tRNA46: tRNA-Arg [K14219]
- LBAT_tRNA40: tRNA-Asn [K14220]
- LBAT_tRNA58: tRNA-Asn [K14220]
- LBAT_tRNA02: tRNA-Asn [K14220]
- LBAT_tRNA22: tRNA-Asp [K14221]
- LBAT_tRNA30: tRNA-Asp [K14221]
- LBAT_tRNA36: tRNA-Cys [K14222]
- LBAT_tRNA54: tRNA-Gln [K14223]
- LBAT_tRNA56: tRNA-Gln [K14223]
- LBAT_tRNA48: tRNA-Gln [K14223]
- LBAT_tRNA35: tRNA-Gln [K14223]
- LBAT_tRNA43: tRNA-Glu [K14224]
- LBAT_tRNA27: tRNA-Glu [K14224]
- LBAT_tRNA49: tRNA-Glu [K14224]
- LBAT_tRNA07: tRNA-Gly [K14225]
- LBAT_tRNA15: tRNA-Gly [K14225]
- LBAT_tRNA06: tRNA-Gly [K14225]
- LBAT_tRNA24: tRNA-Gly [K14225]
- LBAT_tRNA34: tRNA-His [K14226]
- LBAT_tRNA09: tRNA-Ile [K14227]
- LBAT_tRNA38: tRNA-Ile [K14227]
- LBAT_tRNA25: tRNA-Ile [K14227]
- LBAT_tRNA16: tRNA-Leu [K14228]
- LBAT_tRNA13: tRNA-Leu [K14228]
- LBAT_tRNA37: tRNA-Leu [K14228]
- LBAT_tRNA45: tRNA-Leu [K14228]
- LBAT_tRNA53: tRNA-Leu [K14228]
- LBAT_tRNA03: tRNA-Lys [K14229]
- LBAT_tRNA04: tRNA-Lys [K14229]
- LBAT_tRNA12: tRNA-Lys [K14229]
- LBAT_tRNA19: tRNA-Met [K14230]
- LBAT_tRNA20: tRNA-Met [K14230]
- LBAT_tRNA21: tRNA-Met [K14230]
- LBAT_tRNA29: tRNA-Met [K14230]
- LBAT_tRNA23: tRNA-Phe [K14231]
- LBAT_tRNA31: tRNA-Phe [K14231]
- LBAT_tRNA18: tRNA-Pro [K14232]
- LBAT_tRNA60: tRNA-Pro [K14232]
- LBAT_tRNA08: tRNA-Pro [K14232]
- LBAT_tRNA26: tRNA-Ser [K14233]
- LBAT_tRNA47: tRNA-Ser [K14233]
- LBAT_tRNA28: tRNA-Ser [K14233]
- LBAT_tRNA41: tRNA-Ser [K14233]
- LBAT_tRNA01: tRNA-Thr [K14234]
- LBAT_tRNA05: tRNA-Thr [K14234]
- LBAT_tRNA14: tRNA-Thr [K14234]
- LBAT_tRNA52: tRNA-Thr [K14234]
- LBAT_tRNA57: tRNA-Thr [K14234]
- LBAT_tRNA33: tRNA-Trp [K14235]
- LBAT_tRNA32: tRNA-Tyr [K14236]
- LBAT_tRNA55: tRNA-Tyr [K14236]
- LBAT_tRNA11: tRNA-Val [K14237]
- LBAT_tRNA42: tRNA-Val [K14237]
- LBAT_tRNA44: tRNA-Val [K14237]
